Organism: Setaria italica
Source: MapMan bin assignment (PLAZA 5.0)

Component MSI1 (1):
Seita.9G159200

Component FIE (3):
Seita.6G071600 Seita.6G072300 Seita.6G072500

Component EMF2/VRN2/FIS2 (4):
Seita.2G170500, Seita.3G130500, Seita.7G018800, Seita.9G089900

Catalytic component CLF/SWN/MEA (2):
Seita.4G060900, Seita.9G429000

MapMan bin: Chromatin organisation > post-translational histone modification > histone lysine methylation > class-I histone methyltransferase activities > PRC2 histone methylation complex > VRN/FIS/EMF core subcomplexes
Identifier: 12.3.3.2.1.1
Parent bin: Chromatin organisation > post-translational histone modification > histone lysine methylation > class-I histone methyltransferase activities > PRC2 histone methylation complex
Child terms with annotated genes: Chromatin organisation > post-translational histone modification > histone lysine methylation > class-I histone methyltransferase activities > PRC2 histone methylation complex > VRN/FIS/EMF core subcomplexes > component MSI1 (1); Chromatin organisation > post-translational histone modification > histone lysine methylation > class-I histone methyltransferase activities > PRC2 histone methylation complex > VRN/FIS/EMF core subcomplexes > component FIE (3); Chromatin organisation > post-translational histone modification > histone lysine methylation > class-I histone methyltransferase activities > PRC2 histone methylation complex > VRN/FIS/EMF core subcomplexes > component EMF2/VRN2/FIS2 (4); Chromatin organisation > post-translational histone modification > histone lysine methylation > class-I histone methyltransferase activities > PRC2 histone methylation complex > VRN/FIS/EMF core subcomplexes > catalytic component CLF/SWN/MEA (2)
